# Chlorocyclohexane and chlorobenzene degradation - Streptomyces secundicynarae
KEGG pathway ssec00361
Organism: Streptomyces secundicynarae (Prokaryotes > Bacteria > Actinomycetota > Streptomyces)
Derived from the reference map by orthology, which does not show that the pathway is active here.
Only part of this genome's gene assignments is listed here.
Class: Metabolism > Xenobiotics biodegradation and metabolism

[Reactions]
- Chloroacetic acid => Glycolate. Chloroacetic acid + H2O <=> Glycolate + Hydrochloric acid (R05287, EC 3.8.1.2). Catalysed by 2-haloacid dehalogenase: ABZO29_03275.
